L-histidine degradation into L-glutamate in Luteimonas yindakuii

Class: Amino-acid degradation. Proteins placed by automatic annotation (unreviewed entries).

Sub-pathway: N-formimidoyl-L-glutamate from L-histidine
Step 2 of 3: urocanate hydratase (EC 4.2.1.49). Genes: hutU (E4582_07020, A0A4Z1RLN6)
  4-imidazolone-5-propanoate = trans-urocanate + H2O [RHEA:13101]
Step 3 of 3: imidazolonepropionase (EC 3.5.2.7). Genes: hutI (E4582_07070, A0A4Z1R6Q0)
  4-imidazolone-5-propanoate + H2O = N-formimidoyl-L-glutamate [RHEA:23660]
